Pathway: Pathways in cancer - Arvicanthis niloticus (African grass rat) (part 2 of 2)
KEGG pathway anu05200
Organism: Arvicanthis niloticus (African grass rat) (Eukaryotes > Animals > Mammals > Rodents)
Derived from the reference map by orthology, which does not show that the pathway is active here.

Genes
  Plcb4 (117703017): 1-phosphatidylinositol 4,5-bisphosphate phosphodiesterase beta-4 isoform X8 [K05858; EC 3.1.4.11]
  Plcb1 (117703351): LOW QUALITY PROTEIN: 1-phosphatidylinositol 4,5-bisphosphate phosphodiesterase beta-1 [K05858; EC 3.1.4.11]
  Plcb2 (117703529): 1-phosphatidylinositol 4,5-bisphosphate phosphodiesterase beta-2 isoform X2 [K05858; EC 3.1.4.11]
  Prkca (117709948): protein kinase C alpha type isoform X1 [K02677; EC 2.7.11.13]
  Prkcb (117717067): protein kinase C beta type isoform X1 [K19662; EC 2.7.11.13]
  Prkcg (117701003): protein kinase C gamma type isoform X1 [K19663; EC 2.7.11.13]
  Il2 (117707066): interleukin-2 [K05429]
  117710315: interleukin 3 [K04736]
  Il4 (117710319): interleukin-4 [K05430]
  Il5 (117709822): interleukin-5 [K05428]
  Il6 (117720807): interleukin-6 [K05405]
  Il7 (117719170): interleukin-7 isoform X1 [K05431]
  Il12a (117707571): interleukin-12 subunit alpha [K05406]
  Il12b (117711474): interleukin-12 subunit beta [K05425]
  Il13 (117711969): interleukin-13 [K05435]
  Il15 (117723173): interleukin-15 isoform X1 [K05433]
  Il23a (117696811): interleukin-23 subunit alpha [K05426]
  Epo (117698316): erythropoietin isoform X1 [K05437]
  117708733: interferon alpha-12-like [K05414]
  117709002: interferon alpha-12-like [K05414]
  117709023: interferon alpha-9 [K05414]
  117709053: interferon alpha-1-like [K05414]
  117709056: interferon alpha-1-like isoform X1 [K05414]
  117709071: interferon alpha-7-like [K05414]
  117709072: interferon alpha-12-like [K05414]
  117709075: interferon alpha-12-like [K05414]
  117709078: interferon alpha-12-like [K05414]
  117709079: interferon alpha-1 [K05414]
  117709081: interferon alpha-12-like [K05414]
  117709083: interferon alpha-12-like [K05414]
  117709084: interferon alpha-7 [K05414]
  117709085: interferon alpha-12-like [K05414]
  117709086: interferon alpha-7-like [K05414]
  117709102: interferon alpha-1-like [K05414]
  Ifng (117696651): interferon gamma [K04687]
  Il2ra (117714153): interleukin-2 receptor subunit alpha [K05068]
  Il2rb (117719030): interleukin-2 receptor subunit beta isoform X1 [K05069]
  Il2rg (117694639): cytokine receptor common subunit gamma isoform X1 [K05070]
  117716491: interleukin-3 receptor subunit alpha-like [K04737]
  Il4r (117721253): interleukin-4 receptor subunit alpha isoform X1 [K05071]
  117718898: cytokine receptor common subunit beta-like isoform X1 [K04738]
  117719059: interleukin-3 receptor class 2 subunit beta-like [K04738]
  Il5ra (117715577): interleukin-5 receptor subunit alpha isoform X1 [K05067]
  Il6r (117707604): interleukin-6 receptor subunit alpha [K05055]
  Il6st (117723760): interleukin-6 receptor subunit beta isoform X1 [K05060]
  Il7r (117724027): interleukin-7 receptor subunit alpha [K05072]
  Il12rb1 (117721951): interleukin-12 receptor subunit beta-1 [K05063]
  Il12rb2 (117715472): interleukin-12 receptor subunit beta-2 isoform X1 [K05064]
  Il13ra1 (117694763): interleukin-13 receptor subunit alpha-1 [K05076]
  Il15ra (117713866): interleukin-15 receptor subunit alpha isoform X1 [K05074]
  Il23r (117714627): interleukin-23 receptor [K05065]
  Epor (117713472): erythropoietin receptor [K05079]
  Ifnar1 (117718162): interferon alpha/beta receptor 1 isoform X1 [K05130]
  Ifnar2 (117718170): interferon alpha/beta receptor 2 [K05131]
  Ifngr1 (117701112): interferon gamma receptor 1 [K05132]
  Ifngr2 (117718220): interferon gamma receptor 2 [K05133]
  Eml4 (117716797): echinoderm microtubule-associated protein-like 4 isoform X1 [K15420]
  Alk (117717196): ALK tyrosine kinase receptor [K05119; EC 2.7.10.1]
  Rasgrp1 (117703370): RAS guanyl-releasing protein 1 isoform X1 [K04350]
  Rasgrp2 (117709994): RAS guanyl-releasing protein 2 isoform X1 [K12361]
  Rasgrp3 (117717216): ras guanyl-releasing protein 3 isoform X1 [K12362]
  Rasgrp4 (117720118): RAS guanyl-releasing protein 4 isoform X1 [K12363]
  Jak1 (117709127): tyrosine-protein kinase JAK1 [K11217; EC 2.7.10.2]
  Jak2 (117713084): tyrosine-protein kinase JAK2 [K04447; EC 2.7.10.2]
  Jak3 (117721499): tyrosine-protein kinase JAK3 isoform X1 [K11218; EC 2.7.10.2]
  Stat3 (117710477): signal transducer and activator of transcription 3 isoform X1 [K04692]
  Stat1 (117705244): signal transducer and activator of transcription 1-alpha/beta [K11220]
  Stat2 (117696619): signal transducer and activator of transcription 2 isoform X1 [K11221]
  Stat4 (117705420): signal transducer and activator of transcription 4 isoform X1 [K11222]
  Stat6 (117696860): signal transducer and activator of transcription 6 [K11225]
  Vegfa (117722213): vascular endothelial growth factor A isoform X1 [K05448]
  Vegfb (117716334): vascular endothelial growth factor B isoform X1 [K16858]
  Pgf (117697288): placenta growth factor [K16859]
  Vegfd (117695345): vascular endothelial growth factor D isoform X1 [K05449]
  Vegfc (117721236): vascular endothelial growth factor C [K05449]
  Tgfa (117715660): protransforming growth factor alpha [K08774]
  Egf (117707556): pro-epidermal growth factor isoform X1 [K04357]
  Egfr (117712744): epidermal growth factor receptor [K04361; EC 2.7.10.1]
  Erbb2 (117710649): receptor tyrosine-protein kinase erbB-2 [K05083; EC 2.7.10.1]
  Pdgfa (117698163): platelet-derived growth factor subunit A isoform X1 [K04359]
  Pdgfb (117718445): platelet-derived growth factor subunit B [K17386]
  Pdgfra (117712829): platelet-derived growth factor receptor alpha [K04363; EC 2.7.10.1]
  Pdgfrb (117719688): platelet-derived growth factor receptor beta isoform X1 [K05089; EC 2.7.10.1]
  Igf1 (117696437): insulin-like growth factor I isoform X1 [K05459]
  Igf2 (117715108): insulin-like growth factor II isoform X1 [K13769]
  Igf1r (117715978): insulin-like growth factor 1 receptor [K05087; EC 2.7.10.1]
  Kitlg (117696325): kit ligand isoform X1 [K05461]
  117700528: LOW QUALITY PROTEIN: mast/stem cell growth factor receptor Kit-like [K05091; EC 2.7.10.1]
  Kit (117713018): mast/stem cell growth factor receptor Kit isoform X1 [K05091; EC 2.7.10.1]
  Flt3lg (117711914): fms-related tyrosine kinase 3 ligand isoform X1 [K05454]
  Flt3 (117697747): receptor-type tyrosine-protein kinase FLT3 [K05092; EC 2.7.10.1]
  Hgf (117720586): hepatocyte growth factor isoform X1 [K05460]
  Met (117720551): hepatocyte growth factor receptor [K05099; EC 2.7.10.1]
  Fgf1 (117720104): fibroblast growth factor 1 isoform X1 [K18496]
  Fgf2 (117706759): fibroblast growth factor 2 [K18497]
  Fgf20 (117721842): fibroblast growth factor 20 [K04358]
  Fgf3 (117696768): fibroblast growth factor 3 [K04358]
  Fgf4 (117697008): fibroblast growth factor 4 [K04358]
  Fgf17 (117705560): fibroblast growth factor 17 isoform X1 [K04358]
  Fgf6 (117715525): fibroblast growth factor 6 [K04358]
  Fgf8 (117715766): fibroblast growth factor 8 isoform X1 [K04358]
  Fgf9 (117706309): fibroblast growth factor 9 [K04358]
  Fgf10 (117724025): fibroblast growth factor 10 [K04358]
  Fgf5 (117699942): fibroblast growth factor 5 [K04358]
  Fgf16 (117694706): fibroblast growth factor 16 [K04358]
  Fgf7 (117703422): fibroblast growth factor 7 [K04358]
  Fgf18 (117710953): fibroblast growth factor 18 [K04358]
  Fgf22 (117696425): fibroblast growth factor 22 [K04358]
  Fgf19 (117695519): fibroblast growth factor 19 [K22603]
  Fgf21 (117697847): fibroblast growth factor 21 [K22429]
  Fgf23 (117715613): fibroblast growth factor 23 [K22428]
  Fgfr1 (117722071): fibroblast growth factor receptor 1 isoform X1 [K04362; EC 2.7.10.1]
  Fgfr2 (117704198): fibroblast growth factor receptor 2 isoform X1 [K05093; EC 2.7.10.1]
  Fgfr3 (117712554): fibroblast growth factor receptor 3 isoform X1 [K05094; EC 2.7.10.1]
  Fgfr4 (117713886): fibroblast growth factor receptor 4 isoform X1 [K05095; EC 2.7.10.1]
  Grb2 (117711195): growth factor receptor-bound protein 2 [K04364]
  Sos2 (117716781): son of sevenless homolog 2 isoform X1 [K03099]
  Sos1 (117716983): son of sevenless homolog 1 isoform X1 [K03099]
  Hras (117706664): GTPase HRas isoform X1 [K02833]
  Kras (117714902): GTPase KRas isoform X1 [K07827]
  Nras (117706966): GTPase NRas [K07828]
  Araf (117694504): serine/threonine-protein kinase A-Raf isoform X2 [K08845; EC 2.7.11.1]
  Braf (117721084): serine/threonine-protein kinase B-raf isoform X10 [K04365; EC 2.7.11.1]
  Raf1 (117715476): RAF proto-oncogene serine/threonine-protein kinase isoform X2 [K04366; EC 2.7.11.1]
  Map2k1 (117699009): dual specificity mitogen-activated protein kinase kinase 1 [K04368; EC 2.7.12.2]
  Map2k2 (117696143): dual specificity mitogen-activated protein kinase kinase 2 isoform X1 [K04369; EC 2.7.12.2]
  Mapk1 (117717711): mitogen-activated protein kinase 1 [K04371; EC 2.7.11.24]
  Mapk3 (117693439): mitogen-activated protein kinase 3 [K04371; EC 2.7.11.24]
  Jun (117709069): transcription factor AP-1 [K04448]
  Fos (117697448): proto-oncogene c-Fos [K04379]
  Ets1 (117699249): protein C-ets-1 isoform X1 [K02678]
  117699743: interstitial collagenase B-like [K01388; EC 3.4.24.7]
  117699745: interstitial collagenase B [K01388; EC 3.4.24.7]
  117699856: interstitial collagenase A [K01388; EC 3.4.24.7]
  Mmp2 (117723004): 72 kDa type IV collagenase [K01398; EC 3.4.24.24]
  117701832: 72 kDa type IV collagenase [K01398; EC 3.4.24.24]
  Mmp9 (117704142): matrix metalloproteinase-9 [K01403; EC 3.4.24.35]
  Cdk4 (117696408): cyclin-dependent kinase 4 isoform X1 [K02089; EC 2.7.11.22]
  Rps6ka5 (117697424): ribosomal protein S6 kinase alpha-5 [K04445; EC 2.7.11.1]
  Ret (117715252): proto-oncogene tyrosine-protein kinase receptor Ret isoform X1 [K05126; EC 2.7.10.1]
  Ccdc6 (117724592): coiled-coil domain-containing protein 6 [K09288]
  Ncoa4 (117705038): nuclear receptor coactivator 4 isoform X1 [K09289]
  Ntrk1 (117707235): high affinity nerve growth factor receptor [K03176; EC 2.7.10.1]
  Tpm3 (117706699): tropomyosin alpha-3 chain isoform X1 [K09290]
  Tpr (117716131): nucleoprotein TPR [K09291]
  Rassf1 (117693512): ras association domain-containing protein 1 isoform X1 [K09850]
  Rassf5 (117716499): ras association domain-containing protein 5 isoform X1 [K08015]
  Stk4 (117704245): serine/threonine-protein kinase 4 [K04411]
  Dapk2 (117698921): death-associated protein kinase 2 [K08803; EC 2.7.11.1]
  Dapk1 (117713641): death-associated protein kinase 1 isoform X1 [K08803; EC 2.7.11.1]
  Dapk3 (117696513): death-associated protein kinase 3 isoform X1 [K08803; EC 2.7.11.1]
  Plcg1 (117703352): 1-phosphatidylinositol 4,5-bisphosphate phosphodiesterase gamma-1 [K01116; EC 3.1.4.11]
  Plcg2 (117723064): 1-phosphatidylinositol 4,5-bisphosphate phosphodiesterase gamma-2 [K05859; EC 3.1.4.11]
  Elk1 (117694184): ETS domain-containing protein Elk-1 [K04375]
  117722538: calmodulin [K02183]
  Calm1 (117697522): calmodulin-1 [K02183]
  117715216: calmodulin [K02183]
  Calm2 (117716931): calmodulin-2 [K02183]
  Calml4 (117699053): calmodulin-like protein 4 isoform X1 [K02183]
  Calm3 (117700456): calmodulin-3 [K02183]
  Calml3 (117713333): calmodulin-like protein 3 [K02183]
  Calml5 (117713892): calmodulin-like protein 5 [K02183]
  Camk2g (117705311): calcium/calmodulin-dependent protein kinase type II subunit gamma isoform X1 [K04515; EC 2.7.11.17]
  Camk2d (117707719): calcium/calmodulin-dependent protein kinase type II subunit delta isoform X1 [K04515; EC 2.7.11.17]
  Camk2a (117719604): calcium/calmodulin-dependent protein kinase type II subunit alpha isoform X1 [K04515; EC 2.7.11.17]
  Camk2b (117713012): calcium/calmodulin-dependent protein kinase type II subunit beta isoform X1 [K04515; EC 2.7.11.17]
  Ralgds (117703478): ral guanine nucleotide dissociation stimulator isoform X1 [K08732]
  Rala (117714072): ras-related protein Ral-A [K07834]
  Ralb (117716566): ras-related protein Ral-B [K07835]
  Ralbp1 (117693353): ralA-binding protein 1 [K08773]
  Cdc42 (117708461): cell division control protein 42 homolog isoform X1 [K04393]
  Rac1 (117697870): ras-related C3 botulinum toxin substrate 1 isoform X1 [K04392]
  Rac2 (117718817): ras-related C3 botulinum toxin substrate 2 [K07860]
  Rac3 (117710799): ras-related C3 botulinum toxin substrate 3 [K07861]
  Pld1 (117707206): phospholipase D1 isoform X1 [K01115; EC 3.1.4.4]
  Pld2 (117710877): phospholipase D2 [K01115; EC 3.1.4.4]
  Mapk8 (117705037): mitogen-activated protein kinase 8 isoform X1 [K04440; EC 2.7.11.24]
  Mapk9 (117709966): mitogen-activated protein kinase 9 isoform X1 [K04440; EC 2.7.11.24]
  Pax8 (117710901): paired box protein Pax-8 [K09293]
  Pparg (117715534): peroxisome proliferator-activated receptor gamma isoform X1 [K08530]
  Rxra (117703056): retinoic acid receptor RXR-alpha [K08524]
  Rxrb (117724480): retinoic acid receptor RXR-beta isoform X1 [K08525]
  Rxrg (117716555): retinoic acid receptor RXR-gamma isoform X1 [K08526]
  Rarb (117705478): retinoic acid receptor beta [K08528]
  Esr1 (117700168): estrogen receptor isoform X1 [K08550]
  Esr2 (117697284): estrogen receptor beta isoform X1 [K08551]
  Ncoa1 (117717173): nuclear receptor coactivator 1 isoform X1 [K09101; EC 2.3.1.48]
  Ncoa3 (117703461): nuclear receptor coactivator 3 isoform X1 [K11256; EC 2.3.1.48]
  Sp1 (117718542): transcription factor Sp1 isoform X1 [K04684]
  Ppard (117724587): peroxisome proliferator-activated receptor delta [K04504]
  Jup (117710614): junction plakoglobin [K10056]
  Zbtb16 (117698867): zinc finger and BTB domain-containing protein 16 [K10055]
  Rara (117710620): retinoic acid receptor alpha isoform X1 [K08527]
  Ccna2 (117706717): cyclin-A2 [K06627]
  Ccna1 (117707276): cyclin-A1 [K06627]
  Pml (117698954): protein PML isoform X1 [K10054; EC 2.3.2.-]
  Runx1 (117717806): runt-related transcription factor 1 isoform X1 [K08367]
  Runx1t1 (117698579): protein CBFA2T1 isoform X1 [K10053]
  Spi1 (117703738): transcription factor PU.1 [K09438]
  Cebpa (117697881): CCAAT/enhancer-binding protein alpha [K09055]
  117699159: granulocyte-macrophage colony-stimulating factor receptor subunit alpha-like isoform X1 [K05066]
  Csf3r (117709275): granulocyte colony-stimulating factor receptor isoform X1 [K05061]
  Csf1r (117720183): macrophage colony-stimulating factor 1 receptor [K05090; EC 2.7.10.1]
  117709131: cyclin-dependent kinase inhibitor 2A-like [K06621]
  E2f1 (117702649): transcription factor E2F1 [K17454]
  E2f2 (117709432): transcription factor E2F2 isoform X1 [K09389]
  E2f3 (117713327): transcription factor E2F3 [K06620]
  Max (117697364): protein max isoform X1 [K04453]
  Zbtb17 (117709302): zinc finger and BTB domain-containing protein 17 isoform X1 [K10500]
  Cdkn2b (117709603): cyclin-dependent kinase 4 inhibitor B [K04685]
  Cdk6 (117720333): cyclin-dependent kinase 6 [K02091; EC 2.7.11.22]
  Ccnd2 (117714829): G1/S-specific cyclin-D2 [K10151]
  Ccnd3 (117722295): G1/S-specific cyclin-D3 [K10152]
  117697988: cyclin-dependent kinases regulatory subunit 2-like [K02219]
  Cks1b (117706689): cyclin-dependent kinases regulatory subunit 1 [K02219]
  117707816: cyclin-dependent kinases regulatory subunit 1-like [K02219]
  Cks2 (117713973): cyclin-dependent kinases regulatory subunit 2 [K02219]
  Skp1 (117710775): S-phase kinase-associated protein 1 [K03094]
  Cul1 (117720943): cullin-1 [K03347]
  Rbx1 (117719097): E3 ubiquitin-protein ligase RBX1 [K03868; EC 2.3.2.32]
  Skp2 (117724054): S-phase kinase-associated protein 2 [K03875]
  Cdk2 (117696564): cyclin-dependent kinase 2 isoform X1 [K02206; EC 2.7.11.22]
  Ccne2 (117698572): G1/S-specific cyclin-E2 isoform X1 [K06626]
  117717876: LOW QUALITY PROTEIN: G1/S-specific cyclin-E2-like [K06626]
  Ccne1 (117712916): G1/S-specific cyclin-E1 [K06626]
  Rb1 (117705264): retinoblastoma-associated protein [K06618]
  Gadd45a (117715599): growth arrest and DNA damage-inducible protein GADD45 alpha [K04402]
  Gadd45g (117713452): growth arrest and DNA damage-inducible protein GADD45 gamma [K04402]
  Gadd45b (117696104): growth arrest and DNA damage-inducible protein GADD45 beta [K04402]
  Bax (117722249): apoptosis regulator BAX isoform X1 [K02159]
  Bak1 (117724492): bcl-2 homologous antagonist/killer isoform X1 [K14021]
  Ddb2 (117703801): DNA damage-binding protein 2 [K10140]
  Polk (117700417): DNA polymerase kappa [K03511; EC 2.7.7.7]
  Tert (117723948): telomerase reverse transcriptase isoform X1 [K11126; EC 2.7.7.49]
  Mitf (117715106): microphthalmia-associated transcription factor isoform X1 [K09455]
  Tgfb1 (117713589): transforming growth factor beta-1 proprotein [K13375]
  Tgfb2 (117716112): transforming growth factor beta-2 proprotein isoform X1 [K13376]
  Tgfb3 (117697375): transforming growth factor beta-3 proprotein [K13377]
  Tgfbr1 (117708549): TGF-beta receptor type-1 isoform X1 [K04674; EC 2.7.11.30]
  Tgfbr2 (117693333): TGF-beta receptor type-2 isoform X1 [K04388; EC 2.7.11.30]
  Smad2 (117719725): mothers against decapentaplegic homolog 2 isoform X1 [K04500]
  Smad3 (117699022): mothers against decapentaplegic homolog 3 isoform X1 [K23605]
  Smad4 (117719590): mothers against decapentaplegic homolog 4 [K04501]
  Ctbp1 (117712584): C-terminal-binding protein 1 isoform X1 [K04496; EC 1.1.1.428]
  Ctbp2 (117695071): C-terminal-binding protein 2 isoform X1 [K04496; EC 1.1.1.428]
  117695532: LOW QUALITY PROTEIN: C-terminal-binding protein 2-like [K04496; EC 1.1.1.428]
  Hdac2 (117724593): histone deacetylase 2 [K06067; EC 3.5.1.98]
  Hdac1 (117709000): histone deacetylase 1 [K06067; EC 3.5.1.98]
  Mlh1 (117693750): DNA mismatch repair protein Mlh1 isoform X1 [K08734]
  Msh2 (117717069): DNA mismatch repair protein Msh2 [K08735]
  Msh3 (117700391): DNA mismatch repair protein Msh3 [K08736]
  Msh6 (117717177): DNA mismatch repair protein Msh6 [K08737]
  Brca2 (117697744): breast cancer type 2 susceptibility protein [K08775]
  Rad51 (117703360): DNA repair protein RAD51 homolog 1 [K04482]
  Faslg (117716367): tumor necrosis factor ligand superfamily member 6 isoform X1 [K04389]
  Fas (117700780): tumor necrosis factor receptor superfamily member 6 isoform X1 [K04390]
  Fadd (117710030): FAS-associated death domain protein [K02373]
  Casp8 (117704983): caspase-8 [K04398; EC 3.4.22.61]
  Bid (117715167): BH3-interacting domain death agonist [K04726]
  Pmaip1 (117719540): phorbol-12-myristate-13-acetate-induced protein 1 [K10131]
  Bbc3 (117700355): bcl-2-binding component 3 isoform X1 [K10132]
  Bcl2l11 (117703834): bcl-2-like protein 11 isoform X1 [K16341]
  117717119: cytochrome c [K08738]
  117700217: cytochrome c [K08738]
  117701548: cytochrome c [K08738]
  Cycs (117720836): cytochrome c [K08738]
  117704117: cytochrome c [K08738]
  Apaf1 (117696384): apoptotic protease-activating factor 1 [K02084]
  Casp7 (117696275): caspase-7 [K04397; EC 3.4.22.60]
  Keap1 (117713629): kelch-like ECH-associated protein 1 [K10456]
  Nfe2l2 (117703103): nuclear factor erythroid 2-related factor 2 isoform X1 [K05638]
  Hmox1 (117723006): heme oxygenase 1 [K00510; EC 1.14.14.18]
  Nqo1 (117723471): NAD(P)H dehydrogenase [quinone] 1 [K00355; EC 1.6.5.2]
  Gsto2 (117704700): glutathione S-transferase omega-2 [K00799; EC 2.5.1.18]
  Gsto1 (117704706): glutathione S-transferase omega-1 [K00799; EC 2.5.1.18]
  117722371: glutathione S-transferase A3 [K00799; EC 2.5.1.18]
  117722373: glutathione S-transferase-like isoform X3 [K00799; EC 2.5.1.18]
  117722423: glutathione S-transferase-like isoform X1 [K00799; EC 2.5.1.18]
  117722532: glutathione S-transferase alpha-3 [K00799; EC 2.5.1.18]
  Mgst1 (117715441): microsomal glutathione S-transferase 1 [K00799; EC 2.5.1.18]
  117722661: glutathione S-transferase A6 isoform X1 [K00799; EC 2.5.1.18]
  117712654: glutathione S-transferase alpha-4 [K00799; EC 2.5.1.18]
  117712712: glutathione S-transferase alpha-2-like [K00799; EC 2.5.1.18]
  Mgst3 (117716150): microsomal glutathione S-transferase 3 [K00799; EC 2.5.1.18]
  117706587: glutathione S-transferase Mu 1 [K00799; EC 2.5.1.18]
  117706588: glutathione S-transferase Mu 2 [K00799; EC 2.5.1.18]
  117706589: glutathione S-transferase Mu 7 isoform X2 [K00799; EC 2.5.1.18]
  117706590: glutathione S-transferase Mu 2-like isoform X1 [K00799; EC 2.5.1.18]
  117706591: glutathione S-transferase Mu 3 [K00799; EC 2.5.1.18]
  Gstm4 (117706595): glutathione S-transferase Mu 4 [K00799; EC 2.5.1.18]
  117724528: glutathione S-transferase theta-3 [K00799; EC 2.5.1.18]
  117724531: glutathione S-transferase theta-1 isoform X2 [K00799; EC 2.5.1.18]
  117724532: glutathione S-transferase theta-4 [K00799; EC 2.5.1.18]
  Mgst2 (117707482): microsomal glutathione S-transferase 2 [K00799; EC 2.5.1.18]
  Gstt2b (117724949): glutathione S-transferase theta-2B [K00799; EC 2.5.1.18]
  Gstm3 (117707765): glutathione S-transferase Mu 3 [K00799; EC 2.5.1.18]
  117712791: glutathione S-transferase alpha-2 [K00799; EC 2.5.1.18]
  117722448: glutathione S-transferase P 2-like isoform X1 [K23790; EC 2.5.1.18]
  117698262: glutathione S-transferase P 1 [K23790; EC 2.5.1.18]
  117698288: glutathione S-transferase P 1 isoform X1 [K23790; EC 2.5.1.18]
  Txnrd3 (117715514): thioredoxin reductase 3 isoform X1 [K22182; EC 1.8.1.9]
  Txnrd2 (117717878): thioredoxin reductase 2, mitochondrial [K22182; EC 1.8.1.9]
  Txnrd1 (117696194): thioredoxin reductase 1, cytoplasmic isoform X1 [K22182; EC 1.8.1.9]
  Vhl (117715488): von Hippel-Lindau disease tumor suppressor [K03871]
  117714895: elongin-C-like [K03872]
  117716108: elongin-C-like [K03872]
  Eloc (117698724): elongin-C [K03872]
  117693521: elongin-C-like [K03872]
  117710815: elongin-C-like [K03872]
  117721292: elongin-C-like [K03872]
  117721706: elongin-C [K03872]
  117693415: elongin-B-like [K03873]
  117710248: elongin-B-like [K03873]
  117695486: elongin-B-like [K03873]
  Elob (117710666): elongin-B [K03873]
  117696130: elongin-B-like [K03873]
  117713955: elongin-B-like [K03873]
  Cul2 (117713834): cullin-2 [K03870]
  Egln1 (117723098): egl nine homolog 1 isoform X1 [K09592; EC 1.14.11.29]
  Egln3 (117717214): egl nine homolog 3 [K09592; EC 1.14.11.29]
  Egln2 (117696281): egl nine homolog 2 isoform X1 [K09592; EC 1.14.11.29]
  Fh (117721822): fumarate hydratase, mitochondrial [K01679; EC 4.2.1.2]
  Hif1a (117697105): hypoxia-inducible factor 1-alpha isoform X1 [K08268]
  Epas1 (117716791): endothelial PAS domain-containing protein 1 isoform X1 [K09095]
  Arnt (117707489): aryl hydrocarbon receptor nuclear translocator isoform X1 [K09097]
  Arnt2 (117713883): aryl hydrocarbon receptor nuclear translocator 2 isoform X1 [K15589]
  Ep300 (117718741): histone acetyltransferase p300 isoform X1 [K04498; EC 2.3.1.48]
  Crebbp (117710697): CREB-binding protein isoform X1 [K04498; EC 2.3.1.48]
  Slc2a1 (117708410): solute carrier family 2, facilitated glucose transporter member 1 [K07299]
  Jag1 (117703754): protein jagged-1 [K06052]
  Jag2 (117697531): protein jagged-2 isoform X1 [K21635]
  Dll1 (117700281): delta-like protein 1 [K06051]
  Dll3 (117719065): delta-like protein 3 [K06051]
  Dll4 (117703466): delta-like protein 4 [K06051]
  Notch1 (117710516): neurogenic locus notch homolog protein 1 [K02599]
  Notch2 (117706733): neurogenic locus notch homolog protein 2 [K20994]
  Notch3 (117696497): neurogenic locus notch homolog protein 3 [K20995]
  Notch4 (117724864): neurogenic locus notch homolog protein 4 [K20996]
  Hes1 (117718230): transcription factor HES-1 [K06054]
  Hes5 (117708524): transcription factor HES-5 [K06055]
  Heyl (117708176): hairy/enhancer-of-split related with YRPW motif-like protein [K09091]
  Hey2 (117701127): hairy/enhancer-of-split related with YRPW motif protein 2 [K09091]
  Hey1 (117719385): hairy/enhancer-of-split related with YRPW motif protein 1 [K09091]
  Flt4 (117710955): vascular endothelial growth factor receptor 3 [K05097; EC 2.7.10.1]
  Shh (117720757): sonic hedgehog protein [K11988]
  Ptch1 (117713602): protein patched homolog 1 isoform X1 [K06225]
  Smo (117720733): smoothened homolog [K06226]
  Kif7 (117693485): kinesin-like protein KIF7 isoform X1 [K18806]
  Sufu (117715312): suppressor of fused homolog isoform X1 [K06229]
  Gli1 (117696804): zinc finger protein GLI1 [K16797]
  Gli2 (117716542): zinc finger protein GLI2 [K16798]
  Gli3 (117714071): transcriptional activator GLI3 [K06230]
  Bmp2 (117704668): bone morphogenetic protein 2 [K21283]
  Bmp4 (117706351): bone morphogenetic protein 4 [K04662]
  Hhip (117722890): hedgehog-interacting protein [K06231]
  Ar (117694561): androgen receptor [K08557]
  Hsp90ab1 (117722670): heat shock protein HSP 90-beta [K04079]
  Hsp90aa1 (117697557): heat shock protein HSP 90-alpha [K04079]
  117694347: LOW QUALITY PROTEIN: heat shock protein HSP 90-beta-like [K04079]
  117695077: LOW QUALITY PROTEIN: heat shock protein HSP 90-beta-like [K04079]
  117721709: heat shock protein HSP 90-beta-like [K04079]
  Hsp90b1 (117696239): endoplasmin [K09487]

Compounds on the reference map, across all species
Hydrogen peroxide; DNA; Calcium cation; Fumarate; (S)-Malate; Diacylglycerol; Cholesterol; Androstenedione; Progesterone; Phosphatidate; Nitric oxide; Testosterone; 3',5'-Cyclic AMP; Prostaglandin E2; 1-Acyl-sn-glycerol 3-phosphate; Superoxide; Cortisol; Cortisone; Retinoate; Estradiol-17beta; Dehydroepiandrosterone; D-myo-Inositol 1,4,5-trisphosphate; Acrolein; Dihydrotestosterone; Phosphatidylinositol-3,4,5-trisphosphate; Flutamide; 9-cis-Retinoic acid; 2-Amino-1-methyl-6-phenylimidazo[4,5-b]pyridine; Hydroxyl radical; Hydroperoxyl radical; 4-Hydroxynonenal

Related pathways
  PPAR signaling pathway; MAPK signaling pathway; Calcium signaling pathway; cAMP signaling pathway; Cytokine-cytokine receptor interaction; HIF-1 signaling pathway; Cell cycle; p53 signaling pathway; mTOR signaling pathway; PI3K-Akt signaling pathway; Apoptosis; Wnt signaling pathway; Notch signaling pathway; Hedgehog signaling pathway; TGF-beta signaling pathway; VEGF signaling pathway; Focal adhesion; ECM-receptor interaction; Adherens junction; JAK-STAT signaling pathway; Estrogen signaling pathway
